A KEGG organism pathway
Organism: Drosophila virilis (Eukaryotes > Animals > Insects > Diptera)
Derived from the reference map by orthology, which does not show that the pathway is active here.

Interactions and regulation (reference wiring, genes placed by orthology):
- Key: -> activation, -| inhibition, => induced expression, =| repressed expression, --- binding, -+- dissociation, ..> indirect effect, -/- lost interaction, ... state change.
- Ras85D -> Pi3K92E/Pi3K21B
- Pi3K92E/Pi3K21B -> Phosphatidylinositol-3,4,5-trisphosphate
- Phosphatidylinositol-3,4,5-trisphosphate -> Akt
- Akt -> rut group (rut, Ac76E, Ac3, Ac78C, Ac13E)
- Akt -| foxo (phosphorylation)
- Akt -> mTor (phosphorylation)
- Akt -> AMPKalpha/alc (indirect effect)
- rut group -> 3',5'-Cyclic AMP
- 3',5'-Cyclic AMP -> Pka-C2/Pka-C1
- Pka-C2/Pka-C1 -| foxo (phosphorylation)
- foxo => Sod2; Cat/CatB; Atg5
- AMPKalpha/alc -| mTor
- mTor -> S6k (phosphorylation)
- foxo => Sod2 group (Sod2, Sod1, Sod3, Sodq); Hsc70-1 group (Hsc70-1, Hsc70-4, Hsc70-2, l(2)efl, 116650285 [HSPA1_6_8], 138910852 [HSPA1_6_8], 6632683 [HSPA1_6_8], 6632685 [HSPA1_6_8], 6632687 [HSPA1_6_8], 6632688 [HSPA1_6_8], 6632689 [HSPA1_6_8], 6632691 [HSPA1_6_8], 6634859 [HSPA1_6_8], 6635006 [HSPA1_6_8], 6637075 [HSPA1_6_8], 6637283 [HSPA1_6_8])
- mTor -| 6628684 [EIF4EBP2]/6628685 [EIF4EBP2]
- 6628684 [EIF4EBP2]/6628685 [EIF4EBP2] => Sod2 group; Hsc70-1 group
- Sirt1 -> foxo
- HDAC1 -| Sirt1 (indirect effect)
- Pi3K92E -> Phosphatidylinositol-3,4,5-trisphosphate
- S6k -| fkh
- fkh => Sod2; Cat/CatB
- Ras85D -> ACXD group (ACXD, 6622423 [adenylate cyclase], 6622562 [adenylate cyclase], 6624211 [adenylate cyclase])
- ACXD group -> 3',5'-Cyclic AMP

Genes:
- Ras85D (6629799): ras-like protein 1 [K07827]
- Pi3K92E (6629966): phosphatidylinositol 4,5-bisphosphate 3-kinase catalytic subunit delta isoform [K00922; EC 2.7.1.153]
- Pi3K21B (6628686): phosphatidylinositol 3-kinase regulatory subunit gamma [K02649]
- Akt (6630333): RAC serine/threonine-protein kinase isoform X3 [K04456; EC 2.7.11.1]
- rut (6631926): Ca(2+)/calmodulin-responsive adenylate cyclase isoform X1 [K08041; EC 4.6.1.1]
- Ac76E (6622821): adenylate cyclase type 2 [K08042; EC 4.6.1.1]
- Ac3 (6628564): adenylate cyclase type 3 [K08043; EC 4.6.1.1]
- Ac78C (6623758): adenylyl cyclase 78C isoform X3 [K08048; EC 4.6.1.1]
- Ac13E (6632141): adenylate cyclase type 9 isoform X2 [K08049; EC 4.6.1.1]
- Pka-C2 (6629485): cAMP-dependent protein kinase catalytic subunit 2 isoform X1 [K04345; EC 2.7.11.11]
- Pka-C1 (6634186): cAMP-dependent protein kinase catalytic subunit 1 [K04345; EC 2.7.11.11]
- foxo (6635144): forkhead box protein O isoform X1 [K09408]
- Sod2 (6625555): superoxide dismutase [Mn], mitochondrial [K04564; EC 1.15.1.1]
- Cat (6622887): catalase [K03781; EC 1.11.1.6]
- CatB (6633947): catalase [K03781; EC 1.11.1.6]
- Atg5 (6636101): autophagy protein 5 isoform X1 [K08339]
- AMPKalpha (6634781): 5'-AMP-activated protein kinase catalytic subunit alpha-2 [K07198; EC 2.7.11.31]
- alc (6636336): 5'-AMP-activated protein kinase subunit beta-1 [K07199]
- mTor (6627365): serine/threonine-protein kinase mTor [K07203; EC 2.7.11.1]
- S6k (6622444): ribosomal protein S6 kinase beta-2 [K04688; EC 2.7.11.1]
- Sirt1 (6628522): NAD-dependent histone deacetylase sirtuin-1 [K11411; EC 2.3.1.286]
- Ilp7 (6631645): probable insulin-like peptide 7 [K19805]
- Sod1 (6624514): superoxide dismutase [Cu-Zn] [K04565; EC 1.15.1.1]
- Sod3 (6625401): extracellular superoxide dismutase [Cu-Zn] isoform X2 [K04565; EC 1.15.1.1]
- Sodq (6629571): uncharacterized protein Sodq [K04565; EC 1.15.1.1]
- 6628684: eukaryotic translation initiation factor 4E-binding protein [K18644]
- 6628685: eukaryotic translation initiation factor 4E-binding protein [K18644]
- 116650285: major heat shock 70 kDa protein Ba [K03283]
- 138910852: major heat shock 70 kDa protein Ba [K03283]
- Hsc70-1 (6622085): heat shock 70 kDa protein cognate 1 [K03283]
- Hsc70-4 (6630204): heat shock 70 kDa protein cognate 4 [K03283]
- 6632683: major heat shock 70 kDa protein Ba [K03283]
- 6632685: major heat shock 70 kDa protein Ba [K03283]
- 6632687: major heat shock 70 kDa protein Ba [K03283]
- 6632688: major heat shock 70 kDa protein Ba [K03283]
- 6632689: major heat shock 70 kDa protein Ba [K03283]
- 6632691: major heat shock 70 kDa protein Ba [K03283]
- Hsc70-2 (6632892): heat shock 70 kDa protein cognate 2 [K03283]
- 6634859: heat shock protein 68 [K03283]
- 6635006: heat shock protein 68 [K03283]
- 6637075: major heat shock 70 kDa protein Ba [K03283]
- 6637283: major heat shock 70 kDa protein Ba [K03283]
- l(2)efl (6625577): protein lethal(2)essential for life [K09542]
- HDAC1 (6636600): histone deacetylase HDAC1 [K06067; EC 3.5.1.98]
- fkh (6634938): LOW QUALITY PROTEIN: protein fork head [K08035]
- 6622423: adenylyl cyclase X E isoform X1 [K01768; EC 4.6.1.1]
- 6622562: adenylyl cyclase X E isoform X2 [K01768; EC 4.6.1.1]
- ACXD (6623134): adenylyl cyclase X E isoform X2 [K01768; EC 4.6.1.1]
- 6624211: adenylyl cyclase X E isoform X1 [K01768; EC 4.6.1.1]

Name of this pathway: Longevity regulating pathway - multiple species - Drosophila virilis
KEGG pathway dvi04213
Class: Organismal Systems > Aging

Aging is a complex process of accumulation of molecular, cellular, and organ damage, leading to loss of function and increased vulnerability to disease and death. Despite the complexity of aging, recent work has shown that dietary restriction (DR) and genetic down-regulation of nutrient-sensing pathways, namely IIS (insulin/insulin-like growth factor signalling) and TOR (target-of- rapamycin) can substantially increase healthy life span of laboratory model organisms. These nutrient signaling pathways are conserved in various organisms. In worms, flies, and mammals, DR reduces signalling through IIS/TOR pathways, deactivating the PI3K/Akt/TOR intracellular signalling cascade and consequently activating the antiaging FOXO family transcription factor(s). In yeast, the effects of DR on life- span extension are associated with reduced activities of the TOR/Sch9 and Ras/PKA pathways and require the serine-threonine kinase Rim15 and transcription factors Gis1 and Msn2/4. These transcription factors (FOXO, DAF-16, Gis1, and Msn2/4) transactivate genes involved in resistance to oxidative stress, energy metabolism, DNA damage repair, glucose metabolism, autophagy and protection of proteins by chaperones.
